Amino sugar and nucleotide sugar metabolism - Porphyromonas asaccharolytica
KEGG pathway pah00520
Organism: Porphyromonas asaccharolytica (Prokaryotes > Bacteria > Bacteroidota > Porphyromonas)
Genes are placed on KEGG's reference pathway by orthology. The organism may not use every step.
Class: Metabolism > Glycan biosynthesis and metabolism

## GDP-Man biosynthesis, Fru-6P => GDP-Man (module M01000, complete in this genome)
1. D-Fructose 6-phosphate <=> D-Mannose 6-phosphate. D-Mannose 6-phosphate <=> D-Fructose 6-phosphate (R00772, EC 5.3.1.8). Catalysed by mannose-6-phosphate isomerase: Poras_0641.
2. D-Mannose 6-phosphate <=> D-Mannose 1-phosphate (R01818, EC 5.4.2.8). Catalysed by phosphomannomutase: Poras_0200.
3. D-Mannose 1-phosphate <=> GDP-mannose. GTP + D-Mannose 1-phosphate <=> Diphosphate + GDP-mannose (R00885, EC 2.7.7.13). Catalysed by mannose-1-phosphate guanylyltransferase: Poras_0693.

## UDP-Glc biosynthesis, Glc => UDP-Glc (module M00549, partly present)
1. alpha-D-Glucose => alpha-D-Glucose 6-phosphate. ATP + alpha-D-Glucose <=> ADP + alpha-D-Glucose 6-phosphate (R01786, EC 2.7.1.2). Catalysed by glucokinase: Poras_0592.
2. alpha-D-Glucose 6-phosphate <=> D-Glucose 1-phosphate. D-Glucose 1-phosphate <=> alpha-D-Glucose 6-phosphate (R00959, EC 5.4.2.2). Catalysed by phosphoglucomutase: Poras_1330.
3. D-Glucose 1-phosphate <=> UDP-glucose. Reaction R00289. No gene is listed for this step.

## Further reactions
UDP-N-acetyl-alpha-D-glucosamine => UDP-N-acetyl-3-(1-carboxyvinyl)-D-glucosamine. Phosphoenolpyruvate + UDP-N-acetyl-alpha-D-glucosamine <=> UDP-N-acetyl-3-(1-carboxyvinyl)-D-glucosamine + Orthophosphate (R00660, EC 2.5.1.7). Catalysed by UDP-N-acetylglucosamine 1-carboxyvinyltransferase: Poras_1487.
UDP-N-acetyl-3-(1-carboxyvinyl)-D-glucosamine => UDP-N-acetylmuramate. UDP-N-acetylmuramate + NAD+ <=> UDP-N-acetyl-3-(1-carboxyvinyl)-D-glucosamine + NADH + H+ (R03191, EC 1.3.1.98). Catalysed by UDP-N-acetylmuramate dehydrogenase: Poras_1206.
UDP-N-acetyl-3-(1-carboxyvinyl)-D-glucosamine => UDP-N-acetylmuramate. UDP-N-acetylmuramate + NADP+ <=> UDP-N-acetyl-3-(1-carboxyvinyl)-D-glucosamine + NADPH + H+ (R03192, EC 1.3.1.98). Catalysed by UDP-N-acetylmuramate dehydrogenase: Poras_1206.
UDP-glucose => UDP-glucuronate. UDP-glucose + H2O + 2 NAD+ <=> UDP-glucuronate + 2 NADH + 2 H+ (R00286, EC 1.1.1.22). Catalysed by UDPglucose 6-dehydrogenase: Poras_0965, Poras_1343.
UDP-glucose <=> UDP-alpha-D-galactose (R00291, EC 5.1.3.2). Catalysed by UDP-glucose 4-epimerase: Poras_1409.
D-Glucosamine 6-phosphate => D-Fructose 6-phosphate. D-Glucosamine 6-phosphate + H2O <=> D-Fructose 6-phosphate + Ammonia (R00765, EC 3.5.99.6). Catalysed by glucosamine-6-phosphate deaminase: Poras_1200.
Chitobiose => N-Acetyl-D-glucosamine. Chitobiose + H2O <=> 2 N-Acetyl-D-glucosamine (R00022, EC 3.2.1.52). Catalysed by beta-N-acetylhexosaminidase: Poras_0662.
alpha-D-Glucose 6-phosphate <=> beta-D-Fructose 6-phosphate (R02740, EC 5.3.1.9). Catalysed by glucose-6-phosphate isomerase: Poras_1489.
alpha-D-Glucose 6-phosphate <=> D-Fructose 6-phosphate (R13199, EC 5.3.1.9). Catalysed by glucose-6-phosphate isomerase: Poras_1489.
D-Glucose 1-phosphate => dTDP-glucose. dTTP + D-Glucose 1-phosphate <=> Diphosphate + dTDP-glucose (R02328, EC 2.7.7.24). Catalysed by glucose-1-phosphate thymidylyltransferase: Poras_0060.

## Modules complete in this genome
GDP-Man biosynthesis, Fru-6P => GDP-Man (M01000)
